Polyketide sugar unit biosynthesis - Subtercola endophyticus
KEGG pathway suba00523
Organism: Subtercola endophyticus (Prokaryotes > Bacteria > Actinomycetota > Subtercola)
Derived from the reference map by orthology, which does not show that the pathway is active here.
Class: Metabolism > Metabolism of terpenoids and polyketides

## dTDP-L-Rha biosynthesis, Glc-1P => dTDP-L-Rha (module M00793, complete in this genome)
(1) D-Glucose 1-phosphate => dTDP-glucose. dTTP + D-Glucose 1-phosphate <=> Diphosphate + dTDP-glucose (R02328, EC 2.7.7.24). Catalysed by glucose-1-phosphate thymidylyltransferase: rfbA (LQ955_12490).
(2) dTDP-glucose => dTDP-4-oxo-6-deoxy-D-glucose. dTDP-glucose <=> dTDP-4-oxo-6-deoxy-D-glucose + H2O (R06513, EC 4.2.1.46). Catalysed by dTDP-glucose 4,6-dehydratase: LQ955_11920, rfbB (LQ955_12485).
(3) dTDP-4-oxo-6-deoxy-D-glucose <=> dTDP-4-dehydro-beta-L-rhamnose (R06514, EC 5.1.3.13). Catalysed by dTDP-4-dehydrorhamnose 3,5-epimerase/reductase: LQ955_12480.
(4) dTDP-4-dehydro-beta-L-rhamnose => dTDP-L-rhamnose. dTDP-L-rhamnose + NADP+ <=> dTDP-4-dehydro-beta-L-rhamnose + NADPH + H+ (R02777, EC 1.1.1.133). Catalysed by dTDP-4-dehydrorhamnose 3,5-epimerase/reductase: LQ955_12480.

## Further reactions
* dTDP-6-deoxy-beta-L-talose <=> dTDP-L-rhamnose (R10279, EC 5.1.3.25). Catalysed by dTDP-L-rhamnose 4-epimerase: LQ955_02680.

## Modules complete in this genome
* dTDP-L-Rha biosynthesis, Glc-1P => dTDP-L-Rha (M00793)
